Thiamine diphosphate biosynthesis in Actinomyces slackii

Class: Cofactor biosynthesis. Proteins placed by automatic annotation (unreviewed entries).

Sub-pathway: 4-methyl-5-(2-phosphoethyl)-thiazole from 5-(2-hydroxyethyl)-4-methylthiazole
Step 1 of 1: hydroxyethylthiazole kinase (EC 2.7.1.50). Genes: thiM (NCTC11923_02222, A0A3S4SQR4)
  5-(2-hydroxyethyl)-4-methylthiazole + ATP = 4-methyl-5-(2-phosphooxyethyl)-thiazole + ADP + H(+) [RHEA:24212]

Sub-pathway: thiamine phosphate from 4-amino-2-methyl-5-diphosphomethylpyrimidine and 4-methyl-5-(2-phosphoethyl)-thiazole
Step 1 of 1: thiamine phosphate synthase (EC 2.5.1.3). Genes: thiE (NCTC11923_02221, A0A3S5EMB8)
  2-[(2R,5Z)-2-carboxy-4-methylthiazol-5(2H)-ylidene]ethyl phosphate + 4-amino-2-methyl-5-(diphosphooxymethyl)pyrimidine + 2 H(+) = thiamine phosphate + CO2 + diphosphate [RHEA:47844]
  2-(2-carboxy-4-methylthiazol-5-yl)ethyl phosphate + 4-amino-2-methyl-5-(diphosphooxymethyl)pyrimidine + 2 H(+) = thiamine phosphate + CO2 + diphosphate [RHEA:47848]
  4-methyl-5-(2-phosphooxyethyl)-thiazole + 4-amino-2-methyl-5-(diphosphooxymethyl)pyrimidine + H(+) = thiamine phosphate + diphosphate [RHEA:22328]

Sub-pathway: thiamine diphosphate from thiamine phosphate
Step 1 of 1: thiamine-phosphate kinase (EC 2.7.4.16). Genes: thiL (NCTC11923_01558, A0A448KDB0)
  thiamine phosphate + ATP = thiamine diphosphate + ADP [RHEA:15913]

Not placed at a step:
Member: pyridoxal kinase (EC 2.7.1.35). Genes: pdxK (NCTC11923_00665, A0A3S4TBE8)
  pyridoxal + ATP = pyridoxal 5'-phosphate + ADP + H(+) [RHEA:10224]
